DTTP biosynthesis in Gallaecimonas pentaromativorans

Class: Pyrimidine metabolism. Proteins placed by automatic annotation (unreviewed entries).

Member: thymidylate synthase (EC 2.1.1.45). Genes: thyA (EDC28_11029, A0A3N1P6M5)
  dUMP + (6R)-5,10-methylene-5,6,7,8-tetrahydrofolate = 7,8-dihydrofolate + dTMP [RHEA:12104]
